2775496.3 (emmamglass/ProbioticsAndWomensHealth): Steroid degradation
Organism: Mycobacterium senriense
7 reactions and 34 genes.
The model file names no subsystems; reactions are grouped by the subsystem or pathway that their identifiers have in BiGG, VMH, KEGG or MetaCyc, so a group may be only a fragment of its pathway.
Gene identifiers with a prefix, such as mmal:CKJ54_09595, appear to be sequence matches in KEGG and can belong to other species.

1. 3-Hydroxy-9,10-Secoandrosta-1,3,5(10)-Triene-9,17-Dione,Fmnh2:Oxygen Oxidoreductase, EC 1.14.14.12
   3-HSA + O2 + FMNH2 => H2O + FMN + 3,4-Dihydroxy-9,10-secoandrosta-1,3,5(10)-triene-9,17-dione  (cytosol)
   Genes: mmal:CKJ54_09595 or mmal:CKJ54_02425 or scx:AS200_14360 or ami:Amir_4085 or mmal:CKJ54_02440 or mid:MIP_03719 or salj:SMD11_0294 or ssyi:EKG83_18725

2. 3,4-Dihydroxy-9,10-Secoandrosta-1,3,5(10)-Triene-9,17-Dione:Oxygen 4,5-Oxidoreductase (Decyclizing), EC 1.13.11.25
   3,4-Dihydroxy-9,10-secoandrosta-1,3,5(10)-triene-9,17-dione + O2 => 3-Hydroxy-5,9,17-trioxo-4,5:9,10-disecoandrosta-1(10),2-dien-4-oate + H+  (cytosol)
   Genes: mnv:MNVI_11570 or mfj:MFLOJ_40670

3. 4,5:9,10-Diseco-3-Hydroxy-5,9,17-Trioxoandrosta-1(10),2-Diene-4-Oate Hydrolase ( (2Z,4Z)-2-Hydroxyhexa-2,4-Dienoate-Forming), EC 3.7.1.17
   H2O + 3-Hydroxy-5,9,17-trioxo-4,5:9,10-disecoandrosta-1(10),2-dien-4-oate => 3-[(3aS,4S,7aS)-7a-methyl-1,5-dioxo-octahydro-1H-inden-4-yl]propanoate + (2Z,4Z)-2-hydroxyhexa-2,4-dienoate + H+  (cytosol)
   Genes: swi:Swit_1827 or mshg:MSG_04562

4. Androsta-1,4-Diene-3,17-Dione,Nadh:Oxygen Oxidoreductase (9Alpha-Hydroxylating), EC 1.14.13.142
   1,4-Androstadiene-3,17-dione + NADH + O2 + H+ => 9alpha-Hydroxyandrosta-1,4-diene-3,17-dione + H2O + NAD  (cytosol)
   Genes: mpa:MAP_2377 or mcb:Mycch_1592 or ctes:O987_07770 or mchi:AN480_18495 or mxe:MYXE_09820 or mthn:4412656_03259 or ccup:BKK81_32785 or mav:MAV_1603 or mid:MIP_00939 or mmal:CKJ54_18030 or samy:DB32_002248 or mchi:AN480_15050 or mshg:MSG_04513

5. 5-androstene-3,17-dione delta5-delta4-isomerase, EC 5.3.3.1
   5-Androstene-3,17-dione <=> Androstenedione  (cytosol)
   Genes: ams:AMIS_34110 or hne:HNE_1461 or blat:WK25_29230 or myo:OEM_05520 or mfj:MFLOJ_41750 or mmal:CKJ54_05425 or mit:OCO_15430

6. Cholesterol:Nad+ 3-Oxidoreductase, EC 1.1.1.145, 5.3.3.1
   NAD + Cholesterol <=> Cholestenone + NADH + H+  (cytosol)
   Genes: mit:OCO_11340

7. Cholesterol:oxygen oxidoreductase, EC 1.1.3.6
   O2 + Cholesterol => Cholestenone + H2O2  (cytosol)
   Genes: mav:MAV_4354